A KEGG organism pathway
Organism: Paraburkholderia sp. SOS3 (Prokaryotes > Bacteria > Betaproteobacteria > Paraburkholderia)
Genes are placed on KEGG's reference pathway by orthology. The organism may not use every step.
Only part of this genome's gene assignments is listed here.

Reactions
- N-Acylsphingosine => Glucosylceramide. UDP-glucose + N-Acylsphingosine <=> UDP + Glucosylceramide (R01497, EC 2.4.1.80). Catalysed by ceramide glucosyltransferase: BTO02_04680, BTO02_32910.
- Sulfatide => Galactosylceramide. Sulfatide + H2O <=> Galactosylceramide + Sulfate (R04856, EC 3.1.6.1). Catalysed by arylsulfatase: BTO02_29130.
- Lactosylceramide => Glucosylceramide. Lactosylceramide + H2O <=> Glucosylceramide + D-Galactose (R03355, EC 3.2.1.23). Catalysed by beta-galactosidase: BTO02_30470.

The pathway described above: Sphingolipid metabolism - Paraburkholderia sp. SOS3
KEGG pathway para00600
Class: Metabolism > Lipid metabolism
